Chromatin organisation > post-translational histone modification > histone methylation > lysine methylation > COMPASS histone trimethylation complex > component RBL
Cucumis sativus, MapMan bin assignment (MapMan store resource 536)

Identifier: 12.3.1.1.1.2
Parent bin: Chromatin organisation > post-translational histone modification > histone methylation > lysine methylation > COMPASS histone trimethylation complex

Genes assigned to this bin (1):
- csav3_5g035020
